# Protein export - Providencia zhejiangensis
KEGG pathway pzn03060
Organism: Providencia zhejiangensis (Prokaryotes > Bacteria > Enterobacteria > Providencia)
Genes are placed on KEGG's reference pathway by orthology. The organism may not use every step.
Only part of this genome's gene assignments is listed here.
Class: Genetic Information Processing > Folding, sorting and degradation

[Genes]
- ffs (ACE2AM_03745): signal recognition particle 4.5S RNA [K01983]
- secA (ACE2AM_06475): preprotein translocase subunit SecA [K03070; EC 7.4.2.8]
- secB (ACE2AM_18920): preprotein translocase subunit SecB [K03071]
- secE (ACE2AM_01725): preprotein translocase subunit SecE [K03073]
- secF (ACE2AM_03550): preprotein translocase subunit SecF [K03074]
- secG (ACE2AM_17585): preprotein translocase subunit SecG [K03075]
- secY (ACE2AM_18365): preprotein translocase subunit SecY [K03076]
- lepB (ACE2AM_07015): signal peptidase I [K03100; EC 3.4.21.89]
- lspA (ACE2AM_03305): signal peptidase II [K03101; EC 3.4.23.36]
- ffh (ACE2AM_04850): signal recognition particle subunit SRP54 [K03106; EC 3.6.5.4]
- ftsY (ACE2AM_16595): fused signal recognition particle receptor [K03110]
- tatA (ACE2AM_02730): sec-independent protein translocase protein TatA [K03116]
- tatB (ACE2AM_02735): sec-independent protein translocase protein TatB [K03117]
- tatC (ACE2AM_02740): sec-independent protein translocase protein TatC [K03118]
- yajC (ACE2AM_03540): preprotein translocase subunit YajC [K03210]
- yidC (ACE2AM_19605): YidC/Oxa1 family membrane protein insertase [K03217]
- secM (ACE2AM_06470): secretion monitor [K13301]
